Pathway: Cell cycle - Carettochelys insculpta (pitted-shelled turtle)
KEGG pathway ciz04110
Organism: Carettochelys insculpta (pitted-shelled turtle) (Eukaryotes > Animals > Reptiles > Testudines)
Derived from the reference map by orthology, which does not show that the pathway is active here.
Only part of this genome's gene assignments is listed here.
Class: Cellular Processes > Cell growth and death

Interactions and regulation (reference wiring, genes placed by orthology)
* GSK3B inhibits CCND1/CCND2/CCND3 by phosphorylation.
* The complex of RBL1 + E2F5/E2F4 + TFDP1/TFDP2 represses expression of MYC.
* MYC inhibits ZBTB17.
* ZBTB17 induces expression of CDKN2B/142013506 [CDKN2B].
* CDKN2B/142013506 [CDKN2B] inhibits the complex of CDK4/CDK6 + CCND1/CCND2/CCND3.
* The complex of CDK4/CDK6 + CCND1/CCND2/CCND3 inhibits RBL1/RBL2 and RB1 by phosphorylation.
* RBL1/RBL2 dissociates from the complex of TFDP1/TFDP2 + E2F5/E2F4.
* RB1 dissociates from the complex of TFDP1/TFDP2 + E2F1/E2F2/E2F3.
* The complex of TFDP1/TFDP2 + E2F1/E2F2/E2F3 induces expression of CCNE2/CCNE1.
* The complex of SMAD4/142003804 [SMAD4] + SMAD2/SMAD3 induces expression of CDKN2B/142013506 [CDKN2B] and CDKN1A/142017876 [CDKN1A].
* The complex of SMAD4/142003804 [SMAD4] + SMAD2/SMAD3 represses expression of MYC.
* CDKN1A/142017876 [CDKN1A] inhibits the complex of CDK4/CDK6 + CCND1/CCND2/CCND3, the complex of CDK2 + CCNE2/CCNE1 and the complex of CDK2 + CCNA1/CCNA2.
* The complex of CDK2 + CCNE2/CCNE1 inhibits CDKN1B/CDKN1C and RB1 by phosphorylation.
* CDKN1B/CDKN1C binds the complex of CDK4/CDK6 + CCND1/CCND2/CCND3.
* CDKN1B/CDKN1C inhibits the complex of CDK2 + CCNA1/CCNA2.
* The complex of CDK2 + CCNA1/CCNA2 inhibits CDC6, RB1, E2F1/E2F2/E2F3 and FZR1 by phosphorylation.
* TGFB1/TGFB2/TGFB3 indirectly activates SMAD2/SMAD3.
* The complex of SKP1/CUL1/RBX1 + SKP2 inhibits CDKN1B/CDKN1C and CDKN1A/142017876 [CDKN1A] by ubiquitination.
* MDM2 inhibits RB1 and TP53.
* TP53 induces expression of CDKN1A/142017876 [CDKN1A], GADD45B/GADD45G/GADD45A and SFN.
* GADD45B/GADD45G/GADD45A activates PCNA.
* GADD45B/GADD45G/GADD45A inhibits CCNB1/CCNB2/CCNB3.
* PCNA inhibits the complex of CDK4/CDK6 + CCND1/CCND2/CCND3.
* SFN inhibits CCNB1/CCNB2/CCNB3.
* EP300/CREBBP activates TP53.
* PRKDC activates TP53 by phosphorylation.
* ATM/ATR activates TP53 and CHEK1/CHEK2 by phosphorylation.
* CHEK1/CHEK2 activates TP53 by phosphorylation.
* CHEK1/CHEK2 inhibits CDC25A and CDC25B/CDC25C by phosphorylation.
* CDC25A activates CDK4/CDK6, CDK2 and CDK1 by dephosphorylation.
* CDC25B/CDC25C activates CDK1 by dephosphorylation.
* TTK activates MAD1L1 by phosphorylation.
* MAD1L1 activates MAD2L1/MAD2L2.
* CDKN2C inhibits the complex of CDK4/CDK6 + CCND1/CCND2/CCND3.
* CDKN2D inhibits the complex of CDK4/CDK6 + CCND1/CCND2/CCND3.
* BUB1 binds BUB3.
* YWHAZ group (YWHAZ, YWHAQ, YWHAB, YWHAE, YWHAH, YWHAG) binds CDC25B/CDC25C.
* The complex of BUB1B + MAD2L1/MAD2L2 + BUB3 inhibits ANAPC1 group (ANAPC1, ANAPC2, CDC27, ANAPC4, ANAPC5, CDC16, ANAPC7, CDC23, ANAPC10, ANAPC11, CDC26, ANAPC13, ANAPC15, ANAPC16).
* The complex of CDC20 + ANAPC1 group inhibits PTTG1 by ubiquitination.
* The complex of CDC20 + ANAPC1 group indirectly activates the complex of FZR1 + ANAPC1 group.
* PTTG1 inhibits ESPL1.
* ESPL1 inhibits the complex of SMC3 + STAG1/STAG2/142012321 [STAG1_2] + RAD21 + SMC1B/SMC1A.
* The complex of FZR1 + ANAPC1 group inhibits PLK1 by ubiquitination.
* PLK1 activates CDC25B/CDC25C by phosphorylation.
* PLK1 inhibits PKMYT1 by phosphorylation.
* PKMYT1 inhibits CDK1 by phosphorylation.
* The complex of CDK7 + CCNH activates CDK1 and CDK2 by phosphorylation.
* The complex of CDK1 + CCNA1/CCNA2 phosphorylates RB1.
* The complex of CDK1 + CCNB1/CCNB2/CCNB3 activates PLK1 by phosphorylation.
* The complex of SKP1/CUL1/RBX1 + SKP2 inhibits the complex of CDK2 + CCNE2/CCNE1 by ubiquitination.
* ABL1 binds RB1.
* HDAC1/HDAC2 binds RB1.
* WEE1/WEE2 inhibits CDK1 by phosphorylation.
* The complex of FBXO5 + ANAPC1 group inhibits FZR1.
* CDC14B/CDC14A activates the complex of FZR1 + ANAPC1 group by dephosphorylation.
* TP53 represses expression of CDKN1A/142017876 [CDKN1A].
* CDKN1A/142017876 [CDKN1A] indirectly inhibits FBXO5.

Genes
* CDK1 (142016060): (RefSeq) cyclin-dependent kinase 1 [K02087; EC 2.7.11.22, 2.7.11.23]
* CDK4 (142002927): (RefSeq) cyclin-dependent kinase 4 isoform X1 [K02089; EC 2.7.11.22]
* CDK6 (142008000): (RefSeq) cyclin-dependent kinase 6 [K02091; EC 2.7.11.22]
* BUB1 (142010782): (RefSeq) mitotic checkpoint serine\/threonine-protein kinase BUB1 [K02178; EC 2.7.11.1]
* BUB3 (142015843): cell cycle arrest protein BUB3 [K02180]
* CDK7 (142013174): (RefSeq) cyclin-dependent kinase 7 isoform X1 [K02202; EC 2.7.11.22, 2.7.11.23]
* CDK2 (142003217): (RefSeq) cyclin-dependent kinase 2 [K02206; EC 2.7.11.22]
* MCM5 (142007262): (RefSeq) DNA replication licensing factor MCM5 [K02209; EC 5.6.2.3]
* MCM7 (142003603): (RefSeq) DNA replication licensing factor MCM7 [K02210; EC 5.6.2.3]
* MCM4 (142008574): (RefSeq) DNA replication licensing factor MCM4 [K02212; EC 5.6.2.3]
* CDC6 (142002726): cell division control protein 6 [K02213]
* CDC7 (142017666): (RefSeq) cell division cycle 7-related protein kinase [K02214; EC 2.7.11.1]
* CHEK1 (142001539): (RefSeq) serine\/threonine-protein kinase Chk1 [K02216; EC 2.7.11.1]
* ESPL1 (142003005): (RefSeq) separin [K02365; EC 3.4.22.49]
* MAD2L1 (142012126): mitotic spindle assembly checkpoint protein MAD2 [K02537]
* MCM2 (142018977): (RefSeq) DNA replication licensing factor MCM2 [K02540; EC 5.6.2.3]
* MCM3 (142010618): (RefSeq) DNA replication licensing factor MCM3 [K02541; EC 5.6.2.3]
* MCM6 (142016814): (RefSeq) DNA replication licensing factor MCM6 [K02542; EC 5.6.2.3]
* ORC1 (142017719): origin recognition complex subunit 1 [K02603]
* ORC2 (142017261): origin recognition complex subunit 2 [K02604]
* ORC3 (142011444): origin recognition complex subunit 3 [K02605]
* ORC4 (142017247): origin recognition complex subunit 4 [K02606]
* ORC5 (142007493): origin recognition complex subunit 5 [K02607]
* ORC6 (142020817): origin recognition complex subunit 6 [K02608]
* GSK3B (142016535): (RefSeq) glycogen synthase kinase-3 beta isoform X1 [K03083; EC 2.7.11.26]
* SKP1 (142021378): S-phase kinase-associated protein 1 [K03094]
* CUL1 (142009676): cullin-1 [K03347]
* ANAPC1 (142010786): anaphase-promoting complex subunit 1 isoform X1 [K03348]
* ANAPC2 (142024094): anaphase-promoting complex subunit 2 isoform X1 [K03349]
* CDC27 (142002612): cell division cycle protein 27 homolog isoform X1 [K03350]
* ANAPC4 (142012428): anaphase-promoting complex subunit 4 isoform X1 [K03351]
* ANAPC5 (142022695): anaphase-promoting complex subunit 5 isoform X1 [K03352]
* CDC16 (142011455): cell division cycle protein 16 homolog isoform X1 [K03353]
* ANAPC7 (142022659): anaphase-promoting complex subunit 7 isoform X1 [K03354]
* CDC23 (142021255): cell division cycle protein 23 homolog [K03355]
* ANAPC10 (142012637): anaphase-promoting complex subunit 10 isoform X1 [K03357]
* ANAPC11 (142023518): anaphase-promoting complex subunit 11 [K03358]
* CDC26 (142023886): anaphase-promoting complex subunit CDC26 [K03359]
* CDC20 (142017793): cell division cycle protein 20 homolog [K03363]
* FZR1 (142002395): fizzy-related protein homolog [K03364]
* PPP2R1A (142003737): serine/threonine-protein phosphatase 2A regulatory subunit A [K03456]
* RBX1 (142021203): E3 ubiquitin-protein ligase RBX1 [K03868; EC 2.3.2.32]
* SKP2 (142013809): S-phase kinase-associated protein 2 isoform X1 [K03875]
* MYC (142008426): Myc proto-oncogene protein [K04377]
* PPP2CB (142012871): (RefSeq) serine\/threonine-protein phosphatase 2A catalytic subunit beta isoform [K04382; EC 3.1.3.16]
* GADD45B (142002271): growth arrest and DNA-damage-inducible protein [K04402]
* GADD45G (142013548): growth arrest and DNA-damage-inducible protein [K04402]
* GADD45A (142017581): growth arrest and DNA-damage-inducible protein [K04402]
* TP53 (142005728): tumor protein p53 [K04451]
* EP300 (142021213): (RefSeq) histone acetyltransferase p300 isoform X1 [K04498; EC 2.3.1.48]
* CREBBP (142021501): (RefSeq) CREB-binding protein isoform X1 [K04498; EC 2.3.1.48]
* SMAD2 (142013864): mothers against decapentaplegic homolog 2 [K04500]
* 142003804: mothers against decapentaplegic homolog 4 [K04501]
* SMAD4 (142013851): mothers against decapentaplegic homolog 4 [K04501]
* CCND1 (142014598): G1/S-specific cyclin-D1 [K04503]
* RBL1 (142022014): retinoblastoma-like protein 1 [K04681]
* E2F5 (142009245): transcription factor E2F4/5 [K04682]
* E2F4 (142020747): transcription factor E2F4/5 [K04682]
* TFDP1 (142011427): transcription factor Dp-1 [K04683]
* CDKN2B (142013504): cyclin-dependent kinase inhibitor 2B [K04685]
* 142013506: cyclin-dependent kinase inhibitor 2B [K04685]
* ATM (142008067): (RefSeq) serine-protein kinase ATM isoform X1 [K04728; EC 2.7.11.1]
* PCNA (142004163): proliferating cell nuclear antigen [K04802]
* CDC25B (142012293): (RefSeq) M-phase inducer phosphatase 2 isoform X1 [K05866; EC 3.1.3.48]
* CDC25C (142020993): (RefSeq) M-phase inducer phosphatase 3 [K05867; EC 3.1.3.48]
* CCNB1 (142013177): G2/mitotic-specific cyclin-B1 [K05868]
* HDAC1 (142001300): (RefSeq) histone deacetylase 1 isoform X1 [K06067; EC 3.5.1.98]
* HDAC2 (142011371): (RefSeq) histone deacetylase 2 isoform X1 [K06067; EC 3.5.1.98]
* RB1 (142009608): retinoblastoma-associated protein [K06618]
* ABL1 (142023818): (RefSeq) tyrosine-protein kinase ABL1 isoform X1 [K06619; EC 2.7.10.2]
* E2F3 (142008647): transcription factor E2F3 [K06620]
* CDKN2C (142017782): cyclin-dependent kinase inhibitor 2C [K06622]
* CDKN2D (142003190): cyclin-dependent kinase inhibitor 2D [K06623]
* CDKN1B (142007132): cyclin-dependent kinase inhibitor 1B [K06624]
* CDKN1A (142002041): cyclin-dependent kinase inhibitor 1A [K06625]
* 142017876: cyclin-dependent kinase inhibitor 1A [K06625]
* CCNE2 (142008246): G1/S-specific cyclin-E1 [K06626]
* CCNE1 (142020495): G1/S-specific cyclin-E1 [K06626]
* CCNA1 (142004762): cyclin-A [K06627]
* CCNA2 (142012690): cyclin-A [K06627]
* CDC45 (142022595): cell division control protein 45 [K06628]
* DBF4B (142002694): protein DBF4 [K06629]
* DBF4 (142008015): protein DBF4 [K06629]
* YWHAE (142022947): 14-3-3 protein epsilon [K06630]
* PLK1 (142021602): (RefSeq) LOW QUALITY PROTEIN: serine\/threonine-protein kinase PLK1 [K06631; EC 2.7.11.21]
* WEE1 (142014589): (RefSeq) wee1-like protein kinase [K06632; EC 2.7.11.1]
* WEE2 (142019722): (RefSeq) wee1-like protein kinase 2 [K06632; EC 2.7.11.1]
* PKMYT1 (142015031): (RefSeq) membrane-associated tyrosine- and threonine-specific cdc2-inhibitory kinase [K06633; EC 2.7.11.1]
* CCNH (142013136): cyclin H [K06634]
* PTTG1 (142021178): securin [K06635]
* SMC1B (142007142): structural maintenance of chromosome 1 [K06636]
* SMC1A (142025027): structural maintenance of chromosome 1 [K06636]
* BUB1B (142014429): (RefSeq) mitotic checkpoint serine\/threonine-protein kinase BUB1 beta [K06637; EC 2.7.11.1]
* CDC14B (142013556): (RefSeq) dual specificity protein phosphatase CDC14B isoform X1 [K06639; EC 3.1.3.16, 3.1.3.48]
* CDC14A (142017641): (RefSeq) dual specificity protein phosphatase CDC14A isoform X1 [K06639; EC 3.1.3.16, 3.1.3.48]
* ATR (142018486): (RefSeq) serine\/threonine-protein kinase ATR [K06640; EC 2.7.11.1]
* CHEK2 (142022581): (RefSeq) serine\/threonine-protein kinase Chk2 isoform X1 [K06641; EC 2.7.11.1]
* PRKDC (142009334): (RefSeq) DNA-dependent protein kinase catalytic subunit [K06642; EC 2.7.11.1]
* MDM2 (142022873): E3 ubiquitin-protein ligase Mdm2 isoform X1 [K06643; EC 2.3.2.27]
* SFN (142001192): stratifin [K06644]
* CDC25A (142008169): (RefSeq) M-phase inducer phosphatase 1 [K06645; EC 3.1.3.48]
* SMC3 (142015580): structural maintenance of chromosome 3 (chondroitin sulfate proteoglycan 6) [K06669]
* RAD21 (142009156): cohesin complex subunit SCC1 [K06670]
* 142012321: cohesin complex subunit SA-1/2 [K06671]
* STAG1 (142018254): cohesin complex subunit SA-1/2 [K06671]
* STAG2 (142019970): cohesin complex subunit SA-1/2 [K06671]
* NIPBL (142013802): cohesin loading factor subunit SCC2 [K06672]
* MAD1L1 (142021709): mitotic spindle assembly checkpoint protein MAD1 [K06679]
* TTK (142010521): (RefSeq) dual specificity protein kinase TTK [K08866; EC 2.7.12.1]
* E2F2 (142001313): transcription factor E2F2 [K09389]
* TFDP2 (142018456): transcription factor Dp-2 [K09392]
* CDKN1C (142014752): cyclin-dependent kinase inhibitor 1C [K09993]
* CCND2 (142017771): G1/S-specific cyclin-D2 [K10151]
* CCND3 (142001863): G1/S-specific cyclin-D3 [K10152]
* FBXO5 (142011241): F-box protein 5 [K10292]
* ZBTB17 (142025596): zinc finger and BTB domain-containing protein 17 [K10500]
* CDT1 (142020599): chromatin licensing and DNA replication factor 1 [K10727]
* ATRX (142020328): transcriptional regulator ATRX [K10779]
* MAU2 (142002472): MAternally affected uncoordination [K11266]
* PDS5B (142008975): sister chromatid cohesion protein PDS5 [K11267]
* PDS5A (142012454): sister chromatid cohesion protein PDS5 [K11267]
* ESCO1 (142009377): N-acetyltransferase [K11268; EC 2.3.1.-]
* ESCO2 (142010659): N-acetyltransferase [K11268; EC 2.3.1.-]
* DDX11 (142019464): (RefSeq) ATP-dependent DNA helicase DDX11 isoform X1 [K11273; EC 5.6.2.7]
* HDAC8 (142020047): (RefSeq) histone deacetylase 8 isoform X1 [K11405; EC 3.5.1.98]
* AURKB (142006095): (RefSeq) aurora kinase B isoform X1 [K11479; EC 2.7.11.1]
* NDC80 (142008601): kinetochore protein NDC80 [K11547]
* SGO1 (142008821): shugoshin-like 1 [K11580]
* PPP2R5D (142010795): serine/threonine-protein phosphatase 2A regulatory subunit B' [K11584]
* PPP2R5A (142011107): serine/threonine-protein phosphatase 2A regulatory subunit B' [K11584]
* PPP2R5E (142014188): serine/threonine-protein phosphatase 2A regulatory subunit B' [K11584]
* PPP2R5C (142014244): serine/threonine-protein phosphatase 2A regulatory subunit B' [K11584]
* PPP2R5B (142018774): serine/threonine-protein phosphatase 2A regulatory subunit B' [K11584]
* ANAPC13 (142018529): anaphase-promoting complex subunit 13 [K12456]
* TGFB1 (142024371): transforming growth factor beta-1 [K13375]
* TGFB2 (142011089): transforming growth factor beta-2 [K13376]
* TGFB3 (142014329): transforming growth factor beta-3 [K13377]
* MAD2L2 (142001077): mitotic spindle assembly checkpoint protein MAD2B [K13728]
* YWHAZ (142009185): 14-3-3 protein beta/theta/zeta [K16197]
* YWHAQ (142011554): 14-3-3 protein beta/theta/zeta [K16197]
* YWHAB (142022031): 14-3-3 protein beta/theta/zeta [K16197]
* YWHAH (142022481): 14-3-3 protein gamma/eta [K16198]
* YWHAG (142023096): 14-3-3 protein gamma/eta [K16198]
* RBL2 (142020533): retinoblastoma-like protein 2 [K16332]
* E2F1 (142022104): transcription factor E2F1 [K17454]
* CCNB2 (142019647): G2/mitotic-specific cyclin-B2 [K21770]
* CCNB3 (142020198): G2/mitotic-specific cyclin-B3 [K21771]
* TRIP13 (142008719): pachytene checkpoint protein 2 [K22399]
* SMAD3 (142019531): mothers against decapentaplegic homolog 3 [K23605]
* WAPL (142016053): wings apart-like protein [K25163]
* ANAPC15 (142024468): anaphase-promoting complex subunit 15 isoform X1 [K25228]
* ANAPC16 (142016109): anaphase-promoting complex subunit 16 [K25229]
* MAD2L1BP (142010258): MAD2L1-binding protein [K26093]
* MTBP (142009143): Mdm2-binding protein [K26116]
* TICRR (142019436): Treslin [K26117]
